A KEGG organism pathway
Organism: Marinomonas profundi (Prokaryotes > Bacteria > other Gammaproteobacteria > Marinomonas)
Derived from the reference map by orthology, which does not show that the pathway is active here.

Interactions and regulation (reference wiring, genes placed by orthology)
J8N69_13305 [iscS] activates J8N69_03840 [TST].
J8N69_13305 [iscS] activates tusA/J8N69_16390 [tusA].
tusA/J8N69_16390 [tusA] activates tusD.
tusD activates J8N69_02800 [tusC] and J8N69_02810 [tusE].
J8N69_02810 [tusE] activates mnmA by binding.
J8N69_16415 [moaD] binds moeB.
J8N69_16415 [moaD] activates J8N69_16410 [MOCS2B].
J8N69_13305 [iscS] activates moeB.
J8N69_02805 [tusB] activates J8N69_02800 [tusC].
J8N69_13305 [iscS] activates thiI.

Genes
J8N69_13305: IscS subfamily cysteine desulfurase [K04487; EC 2.8.1.7]
J8N69_03840: sulfurtransferase [K01011; EC 2.8.1.1, 2.8.1.2]
tusA (J8N69_15930): sulfurtransferase TusA [K04085; EC 2.8.1.-]
J8N69_16390: sulfurtransferase TusA family protein [K04085; EC 2.8.1.-]
J8N69_02805: hypothetical protein [K07237]
J8N69_02800: DsrE family protein [K07236]
tusD (J8N69_02795): sulfurtransferase complex subunit TusD [K07235; EC 2.8.1.-]
J8N69_02810: TusE/DsrC/DsvC family sulfur relay protein [K11179; EC 2.8.1.-]
mnmA (J8N69_02895): tRNA 2-thiouridine(34) synthase MnmA [K00566; EC 2.8.1.13]
J8N69_16410: molybdenum cofactor biosynthesis protein MoaE [K03635; EC 2.8.1.12]
moaA (J8N69_01695): GTP 3',8-cyclase MoaA [K03639; EC 4.1.99.22]
J8N69_16415: MoaD/ThiS family protein [K03636]
moeB (J8N69_02660): molybdopterin-synthase adenylyltransferase MoeB [K21029; EC 2.7.7.80]
moaC (J8N69_16420): cyclic pyranopterin monophosphate synthase MoaC [K03637; EC 4.6.1.17]
moaB (J8N69_01700): molybdenum cofactor biosynthesis protein B [K03638; EC 2.7.7.75]
thiI (J8N69_10445): tRNA 4-thiouridine(8) synthase ThiI [K03151; EC 2.8.1.4]
thiS (J8N69_14085): sulfur carrier protein ThiS [K03154]

Name of this pathway: Sulfur relay system - Marinomonas profundi
KEGG pathway mprf04122
Class: Genetic Information Processing > Folding, sorting and degradation

Ubiquitin and ubiquitin-like proteins (Ubls) are signalling messengers that control many cellular functions, such as cell proliferation, apoptosis, and DNA repair. It is suggested that Ub-protein modification evolved from prokaryotic sulfurtransfer systems. Molybdenum cofactor (Moco) and thiamin are sulfur-containing cofactors whose biosynthesis includes a key sulfur transfer step that uses unique sulfur carrier proteins, MoaD and ThiS. Ubiquitin, MoaD, and ThiS are all structurally related proteins whose C-termini are activated through adenylation by homologous E1-like enzymes. s2T biosynthesis may share similar chemistry with Moco and thiamin synthesis. In Saccharomyces cerevisiae, Urm1 and Uba4 function as part of a ubl protein conjugation system, though they have sequence homology to bacterial sulfur-transfer enzymes and the ability to function in sulfur transfer.
